CREB3L3: predicted functional interactions
Reactome functional interaction network. Organism: Homo sapiens.

- CREB3L3 has a predicted functional interaction (classifier score) with ATF6 (0.96), CREB3 (0.94), CREB3L1 (0.98), CREB3L2 (0.97), CREB3L4 (0.97), NFE2L1 (0.89), TCEANC (0.91).